A KEGG organism pathway
Organism: Kovacikia minuta (Prokaryotes > Bacteria > Cyanobacteriota > Kovacikia)
The steps and any description are KEGG's general ones. This genome's genes are matched to them by orthology.

## Reaction sequence 1
1) GTP => Formamidopyrimidine nucleoside triphosphate. GTP + H2O <=> Formamidopyrimidine nucleoside triphosphate (R00428, EC 3.5.4.16). Catalysed by GTP cyclohydrolase IA: folE (K9N68_11160).
2) Formamidopyrimidine nucleoside triphosphate => 2,5-Diaminopyrimidine nucleoside triphosphate. Formamidopyrimidine nucleoside triphosphate + H2O <=> 2,5-Diaminopyrimidine nucleoside triphosphate + Formate (R05046, EC 3.5.4.16). Catalysed by GTP cyclohydrolase IA: folE.
3) 2,5-Diaminopyrimidine nucleoside triphosphate <=> 2,5-Diamino-6-(5'-triphosphoryl-3',4'-trihydroxy-2'-oxopentyl)-amino-4-oxopyrimidine (R05048, EC 3.5.4.16). Catalysed by GTP cyclohydrolase IA: folE.
4) 2,5-Diamino-6-(5'-triphosphoryl-3',4'-trihydroxy-2'-oxopentyl)-amino-4-oxopyrimidine => 7,8-Dihydroneopterin 3'-triphosphate. 7,8-Dihydroneopterin 3'-triphosphate + H2O <=> 2,5-Diamino-6-(5'-triphosphoryl-3',4'-trihydroxy-2'-oxopentyl)-amino-4-oxopyrimidine (R04639, EC 3.5.4.16). Catalysed by GTP cyclohydrolase IA: folE.
5) 7,8-Dihydroneopterin 3'-triphosphate => 6-Carboxy-5,6,7,8-tetrahydropterin. 7,8-Dihydroneopterin 3'-triphosphate + H2O <=> 6-Carboxy-5,6,7,8-tetrahydropterin + Acetaldehyde + Triphosphate (R09959, EC 4.1.2.50). Catalysed by 6-pyruvoyltetrahydropterin/6-carboxytetrahydropterin synthase: K9N68_19875, K9N68_26715.
6) 6-Carboxy-5,6,7,8-tetrahydropterin => 7-Carboxy-7-carbaguanine. 6-Carboxy-5,6,7,8-tetrahydropterin <=> 7-Carboxy-7-carbaguanine + Ammonia (R10002, EC 4.3.99.3). Catalysed by 7-carboxy-7-deazaguanine synthase: K9N68_19870.
7) 7-Carboxy-7-carbaguanine => 7-Cyano-7-carbaguanine. 2 ATP + Ammonia + 7-Carboxy-7-carbaguanine <=> 2 AMP + 2 Diphosphate + 7-Cyano-7-carbaguanine (R09978, EC 6.3.4.20). Catalysed by 7-cyano-7-deazaguanine synthase: queC (K9N68_31430), K9N68_38005.
8) 7-Cyano-7-carbaguanine => 7-Aminomethyl-7-carbaguanine. 7-Aminomethyl-7-carbaguanine + 2 NADP+ <=> 7-Cyano-7-carbaguanine + 2 NADPH + 2 H+ (R07605, EC 1.7.1.13). Catalysed by 7-cyano-7-deazaguanine reductase: queF (K9N68_15980).

## Reaction sequence 2
1) GTP => (8S)-3',8-Cyclo-7,8-dihydroguanosine 5'-triphosphate. GTP + S-Adenosyl-L-methionine + Reduced acceptor <=> (8S)-3',8-Cyclo-7,8-dihydroguanosine 5'-triphosphate + 5'-Deoxyadenosine + L-Methionine + Acceptor (R09394, EC 4.1.99.22). Catalysed by GTP 3',8-cyclase: moaA (K9N68_01365).
2) (8S)-3',8-Cyclo-7,8-dihydroguanosine 5'-triphosphate => Precursor Z. (8S)-3',8-Cyclo-7,8-dihydroguanosine 5'-triphosphate + H2O <=> Precursor Z + Diphosphate (R11372, EC 4.6.1.17). Catalysed by cyclic pyranopterin monophosphate synthase: moaC (K9N68_07930).
3) Precursor Z => Molybdopterin. Precursor Z + 2 Thiocarboxy-[sulfur-carrier protein] <=> Molybdopterin + 2 Sulfur-carrier protein (R09395, EC 2.8.1.12). Catalysed by molybdopterin synthase catalytic subunit: K9N68_14610.
4) Molybdopterin => Adenylated molybdopterin. ATP + Molybdopterin <=> Diphosphate + Adenylated molybdopterin (R09726, EC 2.7.7.75). Catalysed by molybdopterin adenylyltransferase: K9N68_22325.
5) Adenylated molybdopterin => Molybdoenzyme molybdenum cofactor. Adenylated molybdopterin + Molybdate <=> Molybdoenzyme molybdenum cofactor + AMP + H2O (R09735, EC 2.10.1.1). Catalysed by molybdopterin molybdotransferase: K9N68_11880.

## Reaction sequence 3 (genes listed for only part of it)
1) GTP => Formamidopyrimidine nucleoside triphosphate. Reaction R00428 (folE), as in step 1 of reaction sequence 1.
2) Formamidopyrimidine nucleoside triphosphate => 2,5-Diaminopyrimidine nucleoside triphosphate. Reaction R05046 (folE), as in step 2 of reaction sequence 1.
3) 2,5-Diaminopyrimidine nucleoside triphosphate => 2,5-Diamino-6-(5'-triphosphoryl-3',4'-trihydroxy-2'-oxopentyl)-amino-4-oxopyrimidine. Reaction R05048 (folE), as in step 3 of reaction sequence 1.
4) 2,5-Diamino-6-(5'-triphosphoryl-3',4'-trihydroxy-2'-oxopentyl)-amino-4-oxopyrimidine => 7,8-Dihydroneopterin 3'-triphosphate. Reaction R04639 (folE), as in step 4 of reaction sequence 1.
5) 7,8-Dihydroneopterin 3'-triphosphate => Dihydroneopterin phosphate. Reaction R04638. No gene is listed for this step.
6) Dihydroneopterin phosphate => 7,8-Dihydroneopterin. Reaction R04621. No gene is listed for this step.
7) 7,8-Dihydroneopterin => 6-(Hydroxymethyl)-7,8-dihydropterin. 7,8-Dihydroneopterin <=> Glycolaldehyde + 6-(Hydroxymethyl)-7,8-dihydropterin (R03504, EC 4.1.2.25). Catalysed by 7,8-dihydroneopterin aldolase/epimerase/oxygenase: folB (K9N68_00990).
8) 6-(Hydroxymethyl)-7,8-dihydropterin => 6-Hydroxymethyl-7,8-dihydropterin diphosphate. ATP + 6-(Hydroxymethyl)-7,8-dihydropterin <=> AMP + 6-Hydroxymethyl-7,8-dihydropterin diphosphate (R03503, EC 2.7.6.3). Catalysed by 2-amino-4-hydroxy-6-hydroxymethyldihydropteridine diphosphokinase: folK (K9N68_33665).
9) From the product of step 7: 6-(Hydroxymethyl)-7,8-dihydropterin => Dihydropteroate. 6-(Hydroxymethyl)-7,8-dihydropterin + 4-Aminobenzoate <=> Dihydropteroate + H2O (R03066, EC 2.5.1.15). Catalysed by dihydropteroate synthase: folP (K9N68_30305).
10) From the product of step 8: 6-Hydroxymethyl-7,8-dihydropterin diphosphate => Dihydropteroate. 6-Hydroxymethyl-7,8-dihydropterin diphosphate + 4-Aminobenzoate <=> Diphosphate + Dihydropteroate (R03067, EC 2.5.1.15). Catalysed by dihydropteroate synthase: folP.
11) Dihydropteroate => Dihydrofolate. ATP + Dihydropteroate + L-Glutamate <=> ADP + Orthophosphate + Dihydrofolate (R02237, EC 6.3.2.12, 6.3.2.17). Catalysed by dihydrofolate synthase / folylpolyglutamate synthase: K9N68_16195.
12) Dihydrofolate <=> Tetrahydrofolate. Reaction R00936 or R00939. No gene is listed for this step.

## Further reactions
GTP => 2,5-Diamino-6-(5-phospho-D-ribosylamino)pyrimidin-4(3H)-one. GTP + 4 H2O <=> Formate + 2,5-Diamino-6-(5-phospho-D-ribosylamino)pyrimidin-4(3H)-one + 2 Orthophosphate (R00425, EC 3.5.4.25). Catalysed by 3,4-dihydroxy 2-butanone 4-phosphate synthase / GTP cyclohydrolase II: ribA (K9N68_09440).
7,8-Dihydroneopterin 3'-triphosphate => 6-Pyruvoyltetrahydropterin. 7,8-Dihydroneopterin 3'-triphosphate <=> 6-Pyruvoyltetrahydropterin + Triphosphate (R04286, EC 4.2.3.12). Catalysed by 6-pyruvoyltetrahydropterin/6-carboxytetrahydropterin synthase: K9N68_19875, K9N68_26715.
7,8-Dihydroneopterin => 7,8-Dihydroxanthopterin. 7,8-Dihydroneopterin + Oxygen <=> 7,8-Dihydroxanthopterin + Formate + Glycolaldehyde (R11037, EC 1.13.11.81). Catalysed by 7,8-dihydroneopterin aldolase/epimerase/oxygenase: folB.
7,8-Dihydroneopterin <=> 7,8-Dihydromonapterin (R11073, EC 5.1.99.8). Catalysed by 7,8-dihydroneopterin aldolase/epimerase/oxygenase: folB.
Tetrahydrofolate <=> THF-L-glutamate. ATP + Tetrahydrofolate + L-Glutamate <=> ADP + Orthophosphate + THF-L-glutamate (R00942, EC 6.3.2.17). Catalysed by dihydrofolate synthase / folylpolyglutamate synthase: K9N68_16195.
4a-Hydroxytetrahydrobiopterin => Dihydrobiopterin. 4a-Hydroxytetrahydrobiopterin <=> Dihydrobiopterin + H2O (R04734, EC 4.2.1.96). Catalysed by 4a-hydroxytetrahydrobiopterin dehydratase: K9N68_11135.
Molybdoenzyme molybdenum cofactor => Cytidylyl molybdenum cofactor. Molybdoenzyme molybdenum cofactor + CTP <=> Cytidylyl molybdenum cofactor + Diphosphate (R11582, EC 2.7.7.76). Catalysed by molybdenum cofactor cytidylyltransferase: K9N68_16495.
THF-polyglutamate <=> THF-polyglutamate. ATP + THF-polyglutamate(n) + L-Glutamate <=> ADP + Orthophosphate + THF-polyglutamate(n+1) (R04241, EC 6.3.2.17). Catalysed by dihydrofolate synthase / folylpolyglutamate synthase: K9N68_16195.

This pathway is Folate biosynthesis - Kovacikia minuta.
KEGG pathway kov00790
Class: Metabolism > Metabolism of cofactors and vitamins

## Modules complete in this genome
Molybdenum cofactor biosynthesis, GTP => molybdenum cofactor (M00880)
PreQ1 biosynthesis, GTP => 7-Aminomethyl-7-deazaguanine (M00988)
